AGORA2 Megasphaera elsdenii DSM 20460: Pentose phosphate pathway
Organism: Megasphaera elsdenii DSM 20460
15 reactions and 14 genes.
Reactions are grouped by the subsystem they have in other AGORA2 strains.

1. Glucose dehydrogenase (ubiquinone-8 as acceptor), periplasmatic
   D-glucose [periplasm] + H2O [periplasm] + Ubiquinone-8 [cytoplasm] → D-gluconate [periplasm] + H+ [periplasm] + Ubiquinol-8 [cytoplasm]

2. gluconokinase, EC 2.7.1.12
   ATP + D-gluconate → 6-Phospho-D-gluconate + ADP + H+  (cytoplasm)
   Genes: g.28311.CDS.846
   Rhea 19436; KEGG R01737; MetaNetX MNXR100390

3. 6-phosphogluconate dehydratase, EC 4.2.1.12
   6-Phospho-D-gluconate → 2-Dehydro-3-deoxy-D-gluconate 6-phosphate + H2O  (cytoplasm)
   MetaNetX MNXR1874

4. 2-dehydro-3-deoxy-phosphogluconate aldolase, EC 4.1.2.14
   2-Dehydro-3-deoxy-D-gluconate 6-phosphate → Glyceraldehyde 3-phosphate + Pyruvate  (cytoplasm)

5. Transketolase, EC 2.2.1.1
   alpha-D-Ribose 5-phosphate + D-xylulose 5-phosphate(2-) ⇌ Glyceraldehyde 3-phosphate + Sedoheptulose 7-phosphate  (cytoplasm)
   Genes: 907.4.109_43.peg or 907.4.110_44.peg or 907.4.1287_42.peg or 907.4.406_43.peg or 907.4.407_44.peg
   MetaNetX MNXR104868

6. Transketolase, EC 2.2.1.1
   D-Erythrose 4-phosphate + D-xylulose 5-phosphate(2-) ⇌ D-Fructose 6-phosphate + Glyceraldehyde 3-phosphate  (cytoplasm)
   Genes: 907.4.109_43.peg or 907.4.110_44.peg or 907.4.1287_42.peg or 907.4.406_43.peg or 907.4.407_44.peg
   KEGG R01830; MetaNetX MNXR104869

7. ATPSedoheptulose 7-phosphate 1-phosphotransferase, EC 2.7.1.11
   ATP + Sedoheptulose 7-phosphate → ADP + H+ + Sedoheptulose 1,7-bisphosphate  (cytoplasm)
   Genes: g.28311.CDS.889
   MetaNetX MNXR4174

8. Sedoheptulose 1,7-bisphosphate D-glyceraldehyde-3-phosphate-lyase, EC 4.1.2.13
   Sedoheptulose 1,7-bisphosphate ⇌ Dihydroxyacetone phosphate + D-Erythrose 4-phosphate  (cytoplasm)
   Genes: g.28311.CDS.551
   MetaNetX MNXR2186

9. Phosphogluconate Dehydrogenase, EC 1.1.1.351, 1.1.1.44
   6-Phospho-D-gluconate + NADP+ → CO2 + NADPH + D-ribulose 5-phosphate(2-)  (cytoplasm)
   Genes: 907.4.134_18.peg
   Rhea 10119; KEGG R01528; MetaNetX MNXR100389

10. Ribulose 5-Phosphate 3-Epimerase, EC 5.1.3.1
   D-ribulose 5-phosphate(2-) ⇌ D-xylulose 5-phosphate(2-)  (cytoplasm)
   Genes: g.28311.CDS.2143
   KEGG R01529; MetaNetX MNXR104083

11. Ribose-5-Phosphate Isomerase, EC 5.3.1.6
   alpha-D-Ribose 5-phosphate ⇌ D-ribulose 5-phosphate(2-)  (cytoplasm)
   Genes: g.28311.CDS.537
   MetaNetX MNXR104084

12. Phosphopentomutase, EC 5.4.2.-, 5.4.2.2, 5.4.2.7
   alpha-D-Ribose 1-phosphate ⇌ alpha-D-Ribose 5-phosphate  (cytoplasm)
   Genes: g.28311.CDS.727
   MetaNetX MNXR103115

13. Phosphoribosylpyrophosphate Synthetase, EC 2.7.6.1
   ATP + alpha-D-Ribose 5-phosphate ⇌ AMP + H+ + 5-Phospho-alpha-D-ribose 1-diphosphate  (cytoplasm)
   Genes: g.28311.CDS.720
   MetaNetX MNXR103215

14. Xylulokinase, EC 2.7.1.17
   ATP + D-xylulose → ADP + H+ + D-xylulose 5-phosphate(2-)  (cytoplasm)
   Genes: g.28311.CDS.1642
   KEGG R01639; MetaNetX MNXR105255

15. 2-Deoxy-D-Ribose 1-Phosphate 1, 5-Phosphomutase Ec:5.4.2.7
   2-Deoxy-D-ribose 1-phosphate ⇌ 2-deoxy-D-ribose 5-phosphate(2-)  (cytoplasm)
   Genes: g.28311.CDS.727
   MetaNetX MNXR4396

Genes: g.28311.CDS.551, 907.4.134_18.peg, g.28311.CDS.846, g.28311.CDS.889, g.28311.CDS.727, g.28311.CDS.720, g.28311.CDS.2143, g.28311.CDS.537, 907.4.109_43.peg, 907.4.110_44.peg, 907.4.1287_42.peg, 907.4.406_43.peg, 907.4.407_44.peg, g.28311.CDS.1642